Coenzyme metabolism > iron-sulfur cluster assembly machinery > plastidial SUF system > assembly phase > SUF-SE sulfur transfer complex > cysteine desulfurase activator component SUF-E2/3
Arabidopsis thaliana, MapMan bin assignment (PLAZA 5.0)

Identifier: 7.11.1.1.2.3
Parent bin: Coenzyme metabolism > iron-sulfur cluster assembly machinery > plastidial SUF system > assembly phase > SUF-SE sulfur transfer complex

Genes assigned to this bin (2):
- QS (quinolinate synthase)
- SUFE2 (sulfur E2)
